# Toluene degradation - Polyangium aurulentum
KEGG pathway pauu00623
Organism: Polyangium aurulentum (Prokaryotes > Bacteria > Myxococcota > Polyangium)
Derived from the reference map by orthology, which does not show that the pathway is active here.
Class: Metabolism > Xenobiotics biodegradation and metabolism

Reactions:
3-Chloro-2-methyldienelactone => 3-Chloro-2-methylmaleylacetate. 3-Chloro-2-methyldienelactone + H2O <=> 3-Chloro-2-methylmaleylacetate (R09220, EC 3.1.1.45). Catalysed by carboxymethylenebutenolidase: E8A73_005535, E8A73_010800, E8A73_047395.
2-Chloro-5-methyl-cis-dienelactone => 2-Chloro-5-methylmaleylacetate. 2-Chloro-5-methyl-cis-dienelactone + H2O <=> 2-Chloro-5-methylmaleylacetate (R09222, EC 3.1.1.45). Catalysed by carboxymethylenebutenolidase: E8A73_005535, E8A73_010800, E8A73_047395.
